Amino sugar and nucleotide sugar metabolism - Vollenhovia emeryi
KEGG pathway vem00520
Organism: Vollenhovia emeryi (Eukaryotes > Animals > Insects > Hymenoptera)
Derived from the reference map by orthology, which does not show that the pathway is active here.
Class: Metabolism > Glycan biosynthesis and metabolism

[UDP-GlcNAc biosynthesis, eukaryotes, Fru-6P => UDP-GlcNAc (module M00892, complete in this genome)]
(1) D-Fructose 6-phosphate => D-Glucosamine 6-phosphate. L-Glutamine + D-Fructose 6-phosphate <=> L-Glutamate + D-Glucosamine 6-phosphate (R00768, EC 2.6.1.16). Catalysed by glutamine---fructose-6-phosphate transaminase (isomerizing): 105560118.
(2) D-Glucosamine 6-phosphate => N-Acetyl-D-glucosamine 6-phosphate. Acetyl-CoA + D-Glucosamine 6-phosphate <=> CoA + N-Acetyl-D-glucosamine 6-phosphate (R02058, EC 2.3.1.4). Catalysed by glucosamine-phosphate N-acetyltransferase: Gnpnat (105569918).
(3) N-Acetyl-D-glucosamine 6-phosphate <=> N-Acetyl-alpha-D-glucosamine 1-phosphate (R08193, EC 5.4.2.3). Catalysed by phosphoacetylglucosamine mutase: nst (105557938).
(4) N-Acetyl-alpha-D-glucosamine 1-phosphate => UDP-N-acetyl-alpha-D-glucosamine. UTP + N-Acetyl-alpha-D-glucosamine 1-phosphate <=> Diphosphate + UDP-N-acetyl-alpha-D-glucosamine (R00416, EC 2.7.7.23). Catalysed by UDP-N-acetylglucosamine/UDP-N-acetylgalactosamine diphosphorylase: mmy (105561974).

[UDP-Glc biosynthesis, Glc => UDP-Glc (module M00549, complete in this genome)]
(1) alpha-D-Glucose => alpha-D-Glucose 6-phosphate. ATP + alpha-D-Glucose <=> ADP + alpha-D-Glucose 6-phosphate (R01786, EC 2.7.1.1). Catalysed by hexokinase: Hex-A (105564171), 105568158.
(2) alpha-D-Glucose 6-phosphate <=> D-Glucose 1-phosphate. D-Glucose 1-phosphate <=> alpha-D-Glucose 6-phosphate (R00959, EC 5.4.2.2). Catalysed by phosphoglucomutase: Pgm1 (105560422); phosphoglucomutase / phosphopentomutase: Pgm2a (105563953).
(3) D-Glucose 1-phosphate <=> UDP-glucose. UTP + D-Glucose 1-phosphate <=> Diphosphate + UDP-glucose (R00289, EC 2.7.7.9). Catalysed by UTP--glucose-1-phosphate uridylyltransferase: UGP (105564815).

[UDP-Gal biosynthesis, Gal => UDP-Gal (module M00554, complete in this genome)]
(1) alpha-D-Galactose => alpha-D-Galactose 1-phosphate. ATP + alpha-D-Galactose <=> ADP + alpha-D-Galactose 1-phosphate (R01092, EC 2.7.1.6). Catalysed by galactokinase: 105565143.
(2) alpha-D-Galactose 1-phosphate <=> UDP-alpha-D-galactose. UDP-glucose + alpha-D-Galactose 1-phosphate <=> D-Glucose 1-phosphate + UDP-alpha-D-galactose (R00955, EC 2.7.7.12). Catalysed by UDPglucose--hexose-1-phosphate uridylyltransferase: Galt (105561534).

[GDP-Man biosynthesis, Man => GDP-Man (module M01015, complete in this genome)]
(1) D-Mannose => D-Mannose 6-phosphate. ATP + D-Mannose <=> ADP + D-Mannose 6-phosphate (R01326, EC 2.7.1.1). Catalysed by hexokinase: Hex-A, 105568158.
(2) D-Mannose 6-phosphate <=> D-Mannose 1-phosphate (R01818, EC 5.4.2.8). Catalysed by phosphomannomutase: Pmm2 (105566121).
(3) D-Mannose 1-phosphate <=> GDP-mannose. Reaction R00885. No gene is listed for this step.

[UDP-Xyl/L-Ara biosynthesis, UDP-Glc => UDP-Xyl => UDP-L-Ala (module M00997, partly present)]
(1) UDP-glucose => UDP-glucuronate. UDP-glucose + H2O + 2 NAD+ <=> UDP-glucuronate + 2 NADH + 2 H+ (R00286, EC 1.1.1.22). Catalysed by UDPglucose 6-dehydrogenase: sgl (105567252).
(2) UDP-glucuronate => UDP-D-xylose. UDP-glucuronate <=> UDP-D-xylose + CO2 (R01384, EC 4.1.1.35). Catalysed by UDP-glucuronate decarboxylase: Uxs (105564966).
(3) UDP-D-xylose <=> UDP-L-arabinose. Reaction R01473. No gene is listed for this step.

[Further reactions]
* N-Acetyl-alpha-D-galactosamine 1-phosphate <=> UDP-N-acetyl-D-galactosamine. UTP + N-Acetyl-alpha-D-galactosamine 1-phosphate <=> Diphosphate + UDP-N-acetyl-D-galactosamine (R10183, EC 2.7.7.83). Catalysed by UDP-N-acetylglucosamine/UDP-N-acetylgalactosamine diphosphorylase: mmy.
* N-Acetyl-D-glucosamine => N-Acetyl-D-glucosamine 6-phosphate. ATP + N-Acetyl-D-glucosamine <=> ADP + N-Acetyl-D-glucosamine 6-phosphate (R01201, EC 2.7.1.59). Catalysed by N-acetylglucosamine kinase: Nagk (105564115).
* D-Fructose 6-phosphate <=> D-Mannose 6-phosphate. D-Mannose 6-phosphate <=> D-Fructose 6-phosphate (R00772, EC 5.3.1.8). Catalysed by mannose-6-phosphate isomerase: Mpi (105556928).
* Chitin => N-Acetyl-D-glucosamine. Chitin + H2O <=> N-Acetyl-D-glucosamine + Chitin (R01206, EC 3.2.1.14). Catalysed by chitinase: 105559235.
* N-Acetyl-D-glucosamine 6-phosphate => D-Glucosamine 6-phosphate. N-Acetyl-D-glucosamine 6-phosphate + H2O <=> D-Glucosamine 6-phosphate + Acetate (R02059, EC 3.5.1.25). Catalysed by N-acetylglucosamine-6-phosphate deacetylase: 105570514.
* D-Glucosamine => D-Glucosamine 6-phosphate. ATP + D-Glucosamine <=> ADP + D-Glucosamine 6-phosphate (R01961, EC 2.7.1.1). Catalysed by hexokinase: Hex-A, 105568158.
* Chitin => Chitobiose. Chitin + H2O <=> Chitobiose + Chitin (R02334, EC 3.2.1.14). Catalysed by chitinase: 105559235.
* alpha-D-Glucose 6-phosphate <=> beta-D-Fructose 6-phosphate (R02740, EC 5.3.1.9). Catalysed by glucose-6-phosphate isomerase: Pgi (105557181).
* alpha-D-Glucose 6-phosphate <=> D-Fructose 6-phosphate (R13199, EC 5.3.1.9). Catalysed by glucose-6-phosphate isomerase: Pgi.
* D-Fructose => D-Fructose 6-phosphate. ATP + D-Fructose <=> ADP + D-Fructose 6-phosphate (R00760, EC 2.7.1.1). Catalysed by hexokinase: Hex-A, 105568158.
* N-Acetyl-D-galactosamine => N-Acetyl-alpha-D-galactosamine 1-phosphate. N-Acetyl-D-galactosamine + ATP <=> N-Acetyl-alpha-D-galactosamine 1-phosphate + ADP (R08967, EC 2.7.1.157). Catalysed by N-acetylgalactosamine kinase: Galk (105565086).

[Modules complete in this genome]
* UDP-Glc biosynthesis, Glc => UDP-Glc (M00549)
* UDP-Gal biosynthesis, Gal => UDP-Gal (M00554)
* UDP-GlcNAc biosynthesis, eukaryotes, Fru-6P => UDP-GlcNAc (M00892)
* UDP-GlcNAc biosynthesis, GlcNAc => UDP-GlcNAc (M01003)
* GDP-Man biosynthesis, Man => GDP-Man (M01015)
* GDP-Man biosynthesis, Fru-6P => GDP-Man (M01000)
